A KEGG organism pathway
Organism: Methylocella silvestris (Prokaryotes > Bacteria > Alphaproteobacteria > Methylocella)
Genes are placed on KEGG's reference pathway by orthology. The organism may not use every step.

[Reactions]
  UDP-N-acetyl-alpha-D-glucosamine => UDP-N-acetyl-3-(1-carboxyvinyl)-D-glucosamine. Phosphoenolpyruvate + UDP-N-acetyl-alpha-D-glucosamine <=> UDP-N-acetyl-3-(1-carboxyvinyl)-D-glucosamine + Orthophosphate (R00660, EC 2.5.1.7). Catalysed by UDP-N-acetylglucosamine 1-carboxyvinyltransferase: Msil_1429.
  UDP-N-acetyl-3-(1-carboxyvinyl)-D-glucosamine => UDP-N-acetylmuramate. UDP-N-acetylmuramate + NAD+ <=> UDP-N-acetyl-3-(1-carboxyvinyl)-D-glucosamine + NADH + H+ (R03191, EC 1.3.1.98). Catalysed by UDP-N-acetylmuramate dehydrogenase: Msil_3489.
  UDP-N-acetylmuramate => UDP-N-acetylmuramoyl-L-alanine. ATP + UDP-N-acetylmuramate + L-Alanine <=> ADP + Orthophosphate + UDP-N-acetylmuramoyl-L-alanine (R03193, EC 6.3.2.8). Catalysed by UDP-N-acetylmuramate--alanine ligase: Msil_3488.
  UDP-N-acetylmuramoyl-L-alanine => UDP-N-acetylmuramoyl-L-alanyl-D-glutamate. ATP + UDP-N-acetylmuramoyl-L-alanine + D-Glutamate <=> ADP + Orthophosphate + UDP-N-acetylmuramoyl-L-alanyl-D-glutamate (R02783, EC 6.3.2.9). Catalysed by UDP-N-acetylmuramoylalanine--D-glutamate ligase: Msil_3483.
  UDP-N-acetylmuramoyl-L-alanyl-gamma-D-glutamyl-L-lysine + D-Alanyl-D-alanine => UDPMurNAc(oyl-L-Ala-D-gamma-Glu-L-Lys-D-Ala-D-Ala). ATP + UDP-N-acetylmuramoyl-L-alanyl-gamma-D-glutamyl-L-lysine + D-Alanyl-D-alanine <=> ADP + Orthophosphate + UDPMurNAc(oyl-L-Ala-D-gamma-Glu-L-Lys-D-Ala-D-Ala) (R04573, EC 6.3.2.10). Catalysed by UDP-N-acetylmuramoyl-tripeptide--D-alanyl-D-alanine ligase: Msil_3481.
  UDPMurNAc(oyl-L-Ala-D-gamma-Glu-L-Lys-D-Ala-D-Ala) + di-trans,poly-cis-Undecaprenyl phosphate => MurAc(oyl-L-Ala-D-gamma-Glu-L-Lys-D-Ala-D-Ala)-diphospho-undecaprenol. UDPMurNAc(oyl-L-Ala-D-gamma-Glu-L-Lys-D-Ala-D-Ala) + di-trans,poly-cis-Undecaprenyl phosphate <=> UMP + MurAc(oyl-L-Ala-D-gamma-Glu-L-Lys-D-Ala-D-Ala)-diphospho-undecaprenol (R05629, EC 2.7.8.13). Catalysed by phospho-N-acetylmuramoyl-pentapeptide-transferase: Msil_3482.
  MurAc(oyl-L-Ala-D-gamma-Glu-L-Lys-D-Ala-D-Ala)-diphospho-undecaprenol => Undecaprenyl-diphospho-N-acetylmuramoyl-(N-acetylglucosamine)-L-alanyl-gamma-D-glutamyl-L-lysyl-D-alanyl-D-alanine. MurAc(oyl-L-Ala-D-gamma-Glu-L-Lys-D-Ala-D-Ala)-diphospho-undecaprenol + UDP-N-acetyl-alpha-D-glucosamine <=> Undecaprenyl-diphospho-N-acetylmuramoyl-(N-acetylglucosamine)-L-alanyl-gamma-D-glutamyl-L-lysyl-D-alanyl-D-alanine + UDP (R05662, EC 2.4.1.227). Catalysed by UDP-N-acetylglucosamine--N-acetylmuramyl-(pentapeptide) pyrophosphoryl-undecaprenol N-acetylglucosamine transferase: Msil_3487.
  UDP-N-acetylmuramoyl-L-alanyl-D-glutamate => UDP-N-acetylmuramoyl-L-alanyl-gamma-D-glutamyl-meso-2,6-diaminopimelate. ATP + UDP-N-acetylmuramoyl-L-alanyl-D-glutamate + meso-2,6-Diaminoheptanedioate <=> ADP + Orthophosphate + UDP-N-acetylmuramoyl-L-alanyl-gamma-D-glutamyl-meso-2,6-diaminopimelate (R02788, EC 6.3.2.13). Catalysed by UDP-N-acetylmuramoyl-L-alanyl-D-glutamate--2,6-diaminopimelate ligase: Msil_3480.
  UDP-N-acetylmuramoyl-L-alanyl-gamma-D-glutamyl-meso-2,6-diaminopimelate + D-Alanyl-D-alanine => UDP-N-acetylmuramoyl-L-alanyl-D-glutamyl-6-carboxy-L-lysyl-D-alanyl-D-alanine. ATP + UDP-N-acetylmuramoyl-L-alanyl-gamma-D-glutamyl-meso-2,6-diaminopimelate + D-Alanyl-D-alanine <=> ADP + Orthophosphate + UDP-N-acetylmuramoyl-L-alanyl-D-glutamyl-6-carboxy-L-lysyl-D-alanyl-D-alanine (R04617, EC 6.3.2.10). Catalysed by UDP-N-acetylmuramoyl-tripeptide--D-alanyl-D-alanine ligase: Msil_3481.
  UDP-N-acetylmuramoyl-L-alanyl-D-glutamyl-6-carboxy-L-lysyl-D-alanyl-D-alanine + di-trans,poly-cis-Undecaprenyl phosphate => Undecaprenyl-diphospho-N-acetylmuramoyl-L-alanyl-D-glutamyl-meso-2,6-diaminopimeloyl-D-alanyl-D-alanine. UDP-N-acetylmuramoyl-L-alanyl-D-glutamyl-6-carboxy-L-lysyl-D-alanyl-D-alanine + di-trans,poly-cis-Undecaprenyl phosphate <=> UMP + Undecaprenyl-diphospho-N-acetylmuramoyl-L-alanyl-D-glutamyl-meso-2,6-diaminopimeloyl-D-alanyl-D-alanine (R05630, EC 2.7.8.13). Catalysed by phospho-N-acetylmuramoyl-pentapeptide-transferase: Msil_3482.
  Undecaprenyl-diphospho-N-acetylmuramoyl-L-alanyl-D-glutamyl-meso-2,6-diaminopimeloyl-D-alanyl-D-alanine => Undecaprenyl-diphospho-N-acetylmuramoyl-(N-acetylglucosamine)-L-alanyl-D-glutamyl-meso-2,6-diaminopimeloyl-D-alanyl-D-alanine. Undecaprenyl-diphospho-N-acetylmuramoyl-L-alanyl-D-glutamyl-meso-2,6-diaminopimeloyl-D-alanyl-D-alanine + UDP-N-acetyl-alpha-D-glucosamine <=> Undecaprenyl-diphospho-N-acetylmuramoyl-(N-acetylglucosamine)-L-alanyl-D-glutamyl-meso-2,6-diaminopimeloyl-D-alanyl-D-alanine + UDP (R05032, EC 2.4.1.227). Catalysed by UDP-N-acetylglucosamine--N-acetylmuramyl-(pentapeptide) pyrophosphoryl-undecaprenol N-acetylglucosamine transferase: Msil_3487.
  UDP-N-acetyl-3-(1-carboxyvinyl)-D-glucosamine => UDP-N-acetylmuramate. UDP-N-acetylmuramate + NADP+ <=> UDP-N-acetyl-3-(1-carboxyvinyl)-D-glucosamine + NADPH + H+ (R03192, EC 1.3.1.98). Catalysed by UDP-N-acetylmuramate dehydrogenase: Msil_3489.
  D-Alanine <=> D-Alanyl-D-alanine. ATP + 2 D-Alanine <=> ADP + Orthophosphate + D-Alanyl-D-alanine (R01150, EC 6.3.2.4). Catalysed by D-alanine-D-alanine ligase: Msil_3492.
  trans,trans-Farnesyl diphosphate => di-trans,poly-cis-Undecaprenyl diphosphate. trans,trans-Farnesyl diphosphate + 8 Isopentenyl diphosphate <=> di-trans,poly-cis-Undecaprenyl diphosphate + 8 Diphosphate (R06447, EC 2.5.1.31). Catalysed by undecaprenyl diphosphate synthase: Msil_3833.
  di-trans,poly-cis-Undecaprenyl diphosphate => di-trans,poly-cis-Undecaprenyl phosphate. di-trans,poly-cis-Undecaprenyl diphosphate + H2O <=> di-trans,poly-cis-Undecaprenyl phosphate + Orthophosphate (R05627, EC 3.6.1.27). Catalysed by undecaprenyl-diphosphatase: Msil_0282.

[Other genes on the map]
  Msil_0819: monofunctional biosynthetic peptidoglycan transglycosylase [K03814; EC 2.4.99.28]
  Msil_1662: penicillin-binding protein, 1A family [K05366; EC 2.4.99.28, 3.4.16.4]
  Msil_0727: penicillin-binding protein, 1A family [K05366; EC 2.4.99.28, 3.4.16.4]
  Msil_3703: penicillin-binding protein, 1A family [K05366; EC 2.4.99.28, 3.4.16.4]
  Msil_0242: glycosyl transferase family 51 [K05367; EC 2.4.99.28]
  Msil_3479: Peptidoglycan glycosyltransferase [K03587; EC 3.4.16.4]
  Msil_0544: Serine-type D-Ala-D-Ala carboxypeptidase [K07258; EC 3.4.16.4]

The pathway described above: Peptidoglycan biosynthesis - Methylocella silvestris
KEGG pathway msl00550
Class: Metabolism > Glycan biosynthesis and metabolism
